AMP biosynthesis via de novo pathway in Candidatus Halobonum tyrrellensis G22

Class: Purine metabolism. Proteins placed by automatic annotation (unreviewed entries).

Sub-pathway: AMP from IMP
Step 1 of 2: adenylosuccinate synthase (EC 6.3.4.4). Genes: purA (K933_03996, V4HFG8)
  IMP + L-aspartate + GTP = N(6)-(1,2-dicarboxyethyl)-AMP + GDP + phosphate + 2 H(+) [RHEA:15753]
